A KEGG organism pathway
Organism: Candidatus Velamenicoccus archaeovorus (Prokaryotes > Bacteria > Omnitrophota > Velamenicoccus)
Projected from a reference pathway through KEGG orthologs, so not all of it need apply to this organism.
Only part of this genome's gene assignments is listed here.

Reactions:
L-Glutamate => L-Glutamyl-tRNA(Glu). tRNA(Glu) + L-Glutamate + ATP <=> L-Glutamyl-tRNA(Glu) + Diphosphate + AMP (R05578, EC 6.1.1.17). Catalysed by glutamyl-tRNA synthetase: BU251_09360.
Cob(II)yrinate a,c diamide => Adenosyl cobyrinate a,c diamide. 2 ATP + 2 Cob(II)yrinate a,c diamide + [Reduced NADPH---hemoprotein reductase] <=> 2 Triphosphate + 2 Adenosyl cobyrinate a,c diamide + [Oxidized NADPH---hemoprotein reductase] (R12184, EC 2.5.1.17). Catalysed by cob(I)alamin adenosyltransferase: BU251_06800.
Cob(I)yrinate a,c diamide => Adenosyl cobyrinate a,c diamide. Cob(I)yrinate a,c diamide + ATP <=> Adenosyl cobyrinate a,c diamide + Triphosphate (R05220, EC 2.5.1.17). Catalysed by cob(I)alamin adenosyltransferase: BU251_06800.
Fe2+ => Fe3+. Oxygen + 4 Fe2+ + 4 H+ <=> 4 Fe3+ + 2 H2O (R00078, EC 1.16.3.1). Catalysed by bacterioferritin: BU251_00560.
Cob(I)alamin => Cobamide coenzyme. ATP + Cob(I)alamin <=> Triphosphate + Cobamide coenzyme (R01492, EC 2.5.1.17). Catalysed by cob(I)alamin adenosyltransferase: BU251_06800.
Cobinamide => Adenosyl cobinamide. ATP + Cobinamide <=> Triphosphate + Adenosyl cobinamide (R07268, EC 2.5.1.17). Catalysed by cob(I)alamin adenosyltransferase: BU251_06800.

The pathway described above: Porphyrin metabolism - Candidatus Velamenicoccus archaeovorus
KEGG pathway vai00860
Class: Metabolism > Metabolism of cofactors and vitamins

Porphyrins are a group of chemical compounds with the backbone ring structure consisting of four linked pyrrole units. Metal complexes of porphyrins, as well as those of corrinoids with the one-carbon shorter ring structure, play important biological roles. They include iron-containing heme, magnesium-containing chlorophyll, nickel-containing coenzyme F430 and cobalt-containing cobamide (such as vitamin B12 coenzyme) as shown in this map.
